Protein modification > glycosylation > N-linked glycosylation > paucimannosidic N-glycan formation
Gossypium hirsutum, MapMan bin assignment (PLAZA 5.0)

Identifier: 18.1.1.7
Parent bin: Protein modification > glycosylation > N-linked glycosylation
Child terms with annotated genes: Protein modification > glycosylation > N-linked glycosylation > paucimannosidic N-glycan formation > beta-N-acetylhexosaminidase (HEXO) (7)

Protein modification > glycosylation > N-linked glycosylation > paucimannosidic N-glycan formation > beta-N-acetylhexosaminidase (HEXO) (7):
Gohir.D10G219800, Gohir.A10G211800, Gohir.A05G351400, Gohir.A11G237200, Gohir.D01G111601, Gohir.D04G061300, Gohir.A01G123900
